Organism: Theropithecus gelada. Proteins placed by automatic annotation (unreviewed entries).

Member: carnitine O-palmitoyltransferase (EC 2.3.1.21). Genes: CPT1B (A0A8D2E098), CPT1A (A0A8D2E8W0)
  (R)-carnitine + hexadecanoyl-CoA = O-hexadecanoyl-(R)-carnitine + CoA [RHEA:12661]
Member: carnitine O-palmitoyltransferase (EC 2.3.1.21). Genes: CPT1A (A0A8D2E6S2)
  (R)-carnitine + hexadecanoyl-CoA = O-hexadecanoyl-(R)-carnitine + CoA [RHEA:12661]
  succinyl-CoA + L-lysyl-[protein] = N(6)-succinyl-L-lysyl-[protein] + CoA + H(+) [RHEA:16261]
Member: carnitine O-palmitoyltransferase (EC 2.3.1.21); carnitine O-octanoyltransferase (EC 2.3.1.137). Genes: CPT2 (A0A8D2EM99)
  (R)-carnitine + hexadecanoyl-CoA = O-hexadecanoyl-(R)-carnitine + CoA [RHEA:12661]
  octanoyl-CoA + (R)-carnitine = O-octanoyl-(R)-carnitine + CoA [RHEA:17177]
  4,8-dimethylnonanoyl-CoA + (R)-carnitine = O-4,8-dimethylnonanoyl-(R)-carnitine + CoA [RHEA:44860]
  dodecanoyl-CoA + (R)-carnitine = O-dodecanoyl-R-carnitine + CoA [RHEA:40279]
  decanoyl-CoA + (R)-carnitine = O-decanoyl-(R)-carnitine + CoA [RHEA:44828]
  (R)-carnitine + octadecanoyl-CoA = O-octadecanoyl-(R)-carnitine + CoA [RHEA:44840]
  (5Z)-tetradecenoyl-CoA + (R)-carnitine = O-(5Z)-tetradecenoyl-(R)-carnitine + CoA [RHEA:44852]
  (9Z)-tetradecenoyl-CoA + (R)-carnitine = O-(9Z)-tetradecenoyl-(R)-carnitine + CoA [RHEA:44848]
  eicosanoyl-CoA + (R)-carnitine = O-eicosanoyl-(R)-carnitine + CoA [RHEA:44844]
  (R)-carnitine + (9Z)-octadecenoyl-CoA = O-(9Z)-octadecenoyl-(R)-carnitine + CoA [RHEA:44856]
  tetradecanoyl-CoA + (R)-carnitine = O-tetradecanoyl-(R)-carnitine + CoA [RHEA:44832]
Member: carnitine O-palmitoyltransferase (EC 2.3.1.21). Genes: CPT1A (A0A8D2E755)
  (R)-carnitine + hexadecanoyl-CoA = O-hexadecanoyl-(R)-carnitine + CoA [RHEA:12661]
  4,8-dimethylnonanoyl-CoA + (R)-carnitine = O-4,8-dimethylnonanoyl-(R)-carnitine + CoA [RHEA:44860]
Member: enoyl-CoA hydratase (EC 4.2.1.17); long-chain-3-hydroxyacyl-CoA dehydrogenase (EC 1.1.1.211). Genes: HADHA (A0A8D2FR62)
  a (3S)-3-hydroxyacyl-CoA = a (2E)-enoyl-CoA + H2O [RHEA:16105]
  a 4-saturated-(3S)-3-hydroxyacyl-CoA = a (3E)-enoyl-CoA + H2O [RHEA:20724]
  (3S)-hydroxyhexadecanoyl-CoA + NAD(+) = 3-oxohexadecanoyl-CoA + NADH + H(+) [RHEA:31159]
  (3S)-hydroxydecanoyl-CoA + NAD(+) = 3-oxodecanoyl-CoA + NADH + H(+) [RHEA:31187]
  (3S)-hydroxyoctanoyl-CoA + NAD(+) = 3-oxooctanoyl-CoA + NADH + H(+) [RHEA:31195]
  (3S)-hydroxyhexadecanoyl-CoA = (2E)-hexadecenoyl-CoA + H2O [RHEA:31163]
  (3S)-hydroxytetradecanoyl-CoA + NAD(+) = 3-oxotetradecanoyl-CoA + NADH + H(+) [RHEA:31167]
  (3S)-hydroxyoctanoyl-CoA = (2E)-octenoyl-CoA + H2O [RHEA:31199]
  (3S)-3-hydroxydodecanoyl-CoA = (2E)-dodecenoyl-CoA + H2O [RHEA:31075]
  (3S)-3-hydroxydodecanoyl-CoA + NAD(+) = 3-oxododecanoyl-CoA + NADH + H(+) [RHEA:31179]
  1'-[1,2-di-(9Z,12Z-octadecadienoyl)-sn-glycero-3-phospho]-3'-[1-(9Z,12Z-octadecadienoyl)-sn-glycero-3-phospho]-glycerol + (9Z,12Z)-octadecadienoyl-CoA = 1',3'-bis-[1,2-di-(9Z,12Z-octadecadienoyl)-sn-glycero-3-phospho]-glycerol + CoA [RHEA:43672]
  1'-[1,2-di-(9Z,12Z-octadecadienoyl)-sn-glycero-3-phospho]-3'-[1-(9Z,12Z-octadecadienoyl)-sn-glycero-3-phospho]-glycerol + hexadecanoyl-CoA = 1'-[1,2-di-(9Z,12Z-octadecadienoyl)-sn-glycero-3-phospho]-3'-[1-(9Z,12Z-octadecadienoyl)-2-hexadecanoyl-sn-glycero-3-phospho]-glycerol + CoA [RHEA:43680]
  1'-[1,2-di-(9Z,12Z-octadecadienoyl)-sn-glycero-3-phospho]-3'-[1-(9Z,12Z-octadecadienoyl)-sn-glycero-3-phospho]-glycerol + (9Z)-octadecenoyl-CoA = 1'-[1,2-di-(9Z,12Z-octadecadienoyl)-sn-glycero-3-phospho]-3'-[1-(9Z,12Z-octadecadienoyl)-2-(9Z-octadecenoyl)-sn-glycero-3-phospho]-glycerol + CoA [RHEA:43676]
  a long-chain (3S)-3-hydroxy fatty acyl-CoA + NAD(+) = a long-chain 3-oxo-fatty acyl-CoA + NADH + H(+) [RHEA:52656]
Member: enoyl-CoA hydratase (EC 4.2.1.17); 3-hydroxyacyl-CoA dehydrogenase (EC 1.1.1.35); Delta(3)-Delta(2)-enoyl-CoA isomerase (EC 5.3.3.8). Genes: EHHADH (A0A8D2K602)
  a (3S)-3-hydroxyacyl-CoA = a (2E)-enoyl-CoA + H2O [RHEA:16105]
  a (3S)-3-hydroxyacyl-CoA + NAD(+) = a 3-oxoacyl-CoA + NADH + H(+) [RHEA:22432]
  a 4-saturated-(3S)-3-hydroxyacyl-CoA = a (3E)-enoyl-CoA + H2O [RHEA:20724]
  a (3E)-enoyl-CoA = a 4-saturated (2E)-enoyl-CoA [RHEA:45228]
  a (3Z)-enoyl-CoA = a 4-saturated (2E)-enoyl-CoA [RHEA:45900]
  (3S)-hydroxyhexadecanoyl-CoA + NAD(+) = 3-oxohexadecanoyl-CoA + NADH + H(+) [RHEA:31159]
  (3S)-hydroxyhexanoyl-CoA = (2E)-hexenoyl-CoA + H2O [RHEA:30547]
  (3S)-hydroxydecanoyl-CoA = (2E)-decenoyl-CoA + H2O [RHEA:31191]
  (3S)-hydroxydecanoyl-CoA + NAD(+) = 3-oxodecanoyl-CoA + NADH + H(+) [RHEA:31187]
  (3E)-decenoyl-CoA = (2E)-decenoyl-CoA [RHEA:45752]
  (3E)-hexenoyl-CoA = (2E)-hexenoyl-CoA [RHEA:45736]
  (3S)-hydroxyhexadecanoyl-CoA = (2E)-hexadecenoyl-CoA + H2O [RHEA:31163]
  (3Z)-hexenoyl-CoA = (2E)-hexenoyl-CoA [RHEA:45748]
  (3E,5Z)-octadienoyl-CoA = (2E,5Z)-octadienoyl-CoA [RHEA:49932]
  (3E,5Z)-tetradecadienoyl-CoA = (2E,5Z)-tetradecadienoyl-CoA [RHEA:47464]
  (2S,3S)-3-hydroxy-2-methylbutanoyl-CoA = (2E)-2-methylbut-2-enoyl-CoA + H2O [RHEA:31119]
  (2E)-hexadecenedioyl-CoA + H2O = (3S)-hydroxyhexadecanedioyl-CoA [RHEA:40259]
  (3S)-hydroxyhexadecanedioyl-CoA + NAD(+) = 3-oxohexadecanedioyl-CoA + NADH + H(+) [RHEA:40267]
Member: carnitine O-octanoyltransferase (EC 2.3.1.137). Genes: ENSTGEG00000005491.1 (A0A8D2EKS7)
  octanoyl-CoA + (R)-carnitine = O-octanoyl-(R)-carnitine + CoA [RHEA:17177]
  4,8-dimethylnonanoyl-CoA + (R)-carnitine = O-4,8-dimethylnonanoyl-(R)-carnitine + CoA [RHEA:44860]
Member: enoyl-CoA hydratase 2 (EC 4.2.1.119); (3R)-hydroxyacyl-CoA dehydrogenase (EC 1.1.1.n12); 3alpha,7alpha,12alpha-trihydroxy-5beta-cholest-24-enoyl-CoA hydratase (EC 4.2.1.107). Genes: HSD17B4 (A0A8D2K0Y2)
  a (3R)-3-hydroxyacyl-CoA = a (2E)-enoyl-CoA + H2O [RHEA:26526]
  a (3R)-3-hydroxyacyl-CoA + NAD(+) = a 3-oxoacyl-CoA + NADH + H(+) [RHEA:32711]
  (3R)-hydroxyoctanoyl-CoA + NAD(+) = 3-oxooctanoyl-CoA + NADH + H(+) [RHEA:40191]
  (3R)-hydroxyhexadecanedioyl-CoA + NAD(+) = 3-oxohexadecanedioyl-CoA + NADH + H(+) [RHEA:40263]
  (24R,25R)-3alpha,7alpha,12alpha,24-tetrahydroxy-5beta-cholestan-26-oyl-CoA = (24E)-3alpha,7alpha,12alpha-trihydroxy-5beta-cholest-24-en-26-oyl-CoA + H2O [RHEA:18933]
  (2E)-hexadecenedioyl-CoA + H2O = (3R)-hydroxyhexadecanedioyl-CoA [RHEA:40255]
  (3R)-3-hydroxydecanoyl-CoA = (2E)-decenoyl-CoA + H2O [RHEA:45992]
  (2E)-octenoyl-CoA + H2O = (3R)-hydroxyoctanoyl-CoA [RHEA:40187]
  (3R)-hydroxyhexadecanoyl-CoA + NAD(+) = 3-oxohexadecanoyl-CoA + NADH + H(+) [RHEA:40243]
  (3R)-3-hydroxydecanoyl-CoA + NAD(+) = 3-oxodecanoyl-CoA + NADH + H(+) [RHEA:45832]
  (24R,25R)-3alpha,7alpha,12alpha,24-tetrahydroxy-5beta-cholestan-26-oyl-CoA + NAD(+) = 3alpha,7alpha,12alpha-trihydroxy-24-oxo-5beta-cholestan-26-oyl-CoA + NADH + H(+) [RHEA:47088]
  (3R)-hydroxyhexadecanoyl-CoA = (2E)-hexadecenoyl-CoA + H2O [RHEA:39159]
Member: enoyl-CoA hydratase 2 (EC 4.2.1.119); (3R)-hydroxyacyl-CoA dehydrogenase (EC 1.1.1.n12); 3alpha,7alpha,12alpha-trihydroxy-5beta-cholest-24-enoyl-CoA hydratase (EC 4.2.1.107). Genes: HSD17B4 (A0A8D2K198)
  a (3R)-3-hydroxyacyl-CoA = a (2E)-enoyl-CoA + H2O [RHEA:26526]
  a (3R)-3-hydroxyacyl-CoA + NAD(+) = a 3-oxoacyl-CoA + NADH + H(+) [RHEA:32711]
  (3R)-hydroxyoctanoyl-CoA + NAD(+) = 3-oxooctanoyl-CoA + NADH + H(+) [RHEA:40191]
  (3R)-3-hydroxydecanoyl-CoA + NAD(+) = 3-oxodecanoyl-CoA + NADH + H(+) [RHEA:45832]
  (24R,25R)-3alpha,7alpha,12alpha,24-tetrahydroxy-5beta-cholestan-26-oyl-CoA = (24E)-3alpha,7alpha,12alpha-trihydroxy-5beta-cholest-24-en-26-oyl-CoA + H2O [RHEA:18933]
  (2E)-hexadecenedioyl-CoA + H2O = (3R)-hydroxyhexadecanedioyl-CoA [RHEA:40255]
  (3R)-hydroxyhexadecanedioyl-CoA + NAD(+) = 3-oxohexadecanedioyl-CoA + NADH + H(+) [RHEA:40263]
  (3R)-3-hydroxydecanoyl-CoA = (2E)-decenoyl-CoA + H2O [RHEA:45992]
  (3R)-hydroxyhexadecanoyl-CoA = (2E)-hexadecenoyl-CoA + H2O [RHEA:39159]
  (3R)-hydroxyhexadecanoyl-CoA + NAD(+) = 3-oxohexadecanoyl-CoA + NADH + H(+) [RHEA:40243]
  (24R,25R)-3alpha,7alpha,12alpha,24-tetrahydroxy-5beta-cholestan-26-oyl-CoA + NAD(+) = 3alpha,7alpha,12alpha-trihydroxy-24-oxo-5beta-cholestan-26-oyl-CoA + NADH + H(+) [RHEA:47088]
  (2E)-octenoyl-CoA + H2O = (3R)-hydroxyoctanoyl-CoA [RHEA:40187]
Member: enoyl-CoA hydratase 2 (EC 4.2.1.119); (3R)-hydroxyacyl-CoA dehydrogenase (EC 1.1.1.n12); 3alpha,7alpha,12alpha-trihydroxy-5beta-cholest-24-enoyl-CoA hydratase (EC 4.2.1.107). Genes: HSD17B4 (A0A8D2F6V6)
  a (3R)-3-hydroxyacyl-CoA = a (2E)-enoyl-CoA + H2O [RHEA:26526]
  a (3R)-3-hydroxyacyl-CoA + NAD(+) = a 3-oxoacyl-CoA + NADH + H(+) [RHEA:32711]
  (3R)-hydroxyhexadecanedioyl-CoA + NAD(+) = 3-oxohexadecanedioyl-CoA + NADH + H(+) [RHEA:40263]
  (24R,25R)-3alpha,7alpha,12alpha,24-tetrahydroxy-5beta-cholestan-26-oyl-CoA = (24E)-3alpha,7alpha,12alpha-trihydroxy-5beta-cholest-24-en-26-oyl-CoA + H2O [RHEA:18933]
  (3R)-3-hydroxydecanoyl-CoA = (2E)-decenoyl-CoA + H2O [RHEA:45992]
  (2E)-hexadecenedioyl-CoA + H2O = (3R)-hydroxyhexadecanedioyl-CoA [RHEA:40255]
  (24R,25R)-3alpha,7alpha,12alpha,24-tetrahydroxy-5beta-cholestan-26-oyl-CoA + NAD(+) = 3alpha,7alpha,12alpha-trihydroxy-24-oxo-5beta-cholestan-26-oyl-CoA + NADH + H(+) [RHEA:47088]
  (3R)-3-hydroxydecanoyl-CoA + NAD(+) = 3-oxodecanoyl-CoA + NADH + H(+) [RHEA:45832]
  (2E)-octenoyl-CoA + H2O = (3R)-hydroxyoctanoyl-CoA [RHEA:40187]
  (3R)-hydroxyhexadecanoyl-CoA = (2E)-hexadecenoyl-CoA + H2O [RHEA:39159]
  (3R)-hydroxyoctanoyl-CoA + NAD(+) = 3-oxooctanoyl-CoA + NADH + H(+) [RHEA:40191]
  (3R)-hydroxyhexadecanoyl-CoA + NAD(+) = 3-oxohexadecanoyl-CoA + NADH + H(+) [RHEA:40243]
Member. Genes: HADHA (A0A8D2FXA0)
  (3S)-hydroxyhexadecanoyl-CoA + NAD(+) = 3-oxohexadecanoyl-CoA + NADH + H(+) [RHEA:31159]
  (3S)-hydroxydecanoyl-CoA + NAD(+) = 3-oxodecanoyl-CoA + NADH + H(+) [RHEA:31187]
  (3S)-hydroxyhexadecanoyl-CoA = (2E)-hexadecenoyl-CoA + H2O [RHEA:31163]
Member. Genes: ECH1 (A0A8D2FR12)
  (3E,5Z,8Z,11Z,14Z)-eicosapentaenoyl-CoA = (2E,4E,8Z,11Z,14Z)-eicosapentaenoyl-CoA [RHEA:45224]
  (3E,5Z)-octadienoyl-CoA = (2E,4E)-octadienoyl-CoA [RHEA:45244]
Other members. Genes: ENSTGEG00000026764.1 (A0A8D2GEK6)

Pathway: fatty acid beta-oxidation (lipid metabolism) in Theropithecus gelada.
